# Photosynthesis > calvin cycle > ribulose-1,5-bisphosphat carboxylase/oxygenase (RuBisCo) activity > RuBisCo assembly > assembly factor (BSD2)

Organism: Elaeis guineensis
Source: MapMan bin assignment (PLAZA 5.0)

Genes assigned to this bin (1):
- p5.00_sc00001_p0384

Identifier: 1.2.1.2.7
Parent bin: Photosynthesis > calvin cycle > ribulose-1,5-bisphosphat carboxylase/oxygenase (RuBisCo) activity > RuBisCo assembly
